A KEGG organism pathway
Organism: Desulfurivibrio alkaliphilus (Prokaryotes > Bacteria > Thermodesulfobacteriota > Desulfurivibrio)
Projected from a reference pathway through KEGG orthologs, so not all of it need apply to this organism.

Reaction sequence 1:
(1) L-Aspartate => Iminoaspartate. L-Aspartate + Oxygen <=> Iminoaspartate + Hydrogen peroxide (R00481, EC 1.4.3.16). Catalysed by L-aspartate oxidase: DaAHT2_2040.
(2) Iminoaspartate => Quinolinate. Quinolinate + 2 H2O + Orthophosphate <=> Iminoaspartate + Glycerone phosphate (R04292, EC 2.5.1.72). Catalysed by quinolinate synthase: DaAHT2_2369.
(3) Quinolinate => Nicotinate D-ribonucleotide. Nicotinate D-ribonucleotide + Diphosphate + CO2 <=> Quinolinate + 5-Phospho-alpha-D-ribose 1-diphosphate (R03348, EC 2.4.2.19). Catalysed by nicotinate-nucleotide pyrophosphorylase (carboxylating): DaAHT2_0818.
(4) Nicotinate D-ribonucleotide <=> Deamino-NAD+. ATP + Nicotinate D-ribonucleotide <=> Diphosphate + Deamino-NAD+ (R03005, EC 2.7.7.18). Catalysed by nicotinate-nucleotide adenylyltransferase: DaAHT2_1154.
(5) Deamino-NAD+ => NAD+. ATP + Deamino-NAD+ + Ammonia <=> AMP + Diphosphate + NAD+ (R00189, EC 6.3.1.5). Catalysed by NAD+ synthase: DaAHT2_1750. Alternatively: ATP + Deamino-NAD+ + L-Glutamine + H2O <=> AMP + Diphosphate + NAD+ + L-Glutamate (R00257, EC 6.3.5.1). Catalysed by NAD+ synthase (glutamine-hydrolysing): DaAHT2_1942.

Further reactions:
Nicotinate D-ribonucleotide => Nicotinate D-ribonucleoside. Nicotinate D-ribonucleotide + H2O <=> Nicotinate D-ribonucleoside + Orthophosphate (R03346, EC 3.1.3.5). Catalysed by 5'/3'-nucleotidase: DaAHT2_2449.
Nicotinate D-ribonucleoside <=> Nicotinate. Nicotinate D-ribonucleoside + Orthophosphate <=> Nicotinate + alpha-D-Ribose 1-phosphate + H+ (R02295, EC 2.4.2.1). Catalysed by purine-nucleoside phosphorylase: DaAHT2_0643.
Deamino-NAD+ => Nicotinate D-ribonucleotide. Deamino-NAD+ + H2O <=> AMP + Nicotinate D-ribonucleotide (R03004, EC 3.6.1.9). Catalysed by nucleoside triphosphate diphosphatase: DaAHT2_1146.
NAD+ => Nicotinamide D-ribonucleotide. NAD+ + H2O <=> AMP + Nicotinamide D-ribonucleotide (R00103, EC 3.6.1.9). Catalysed by nucleoside triphosphate diphosphatase: DaAHT2_1146.
Nicotinamide D-ribonucleotide <=> NAD+. ATP + Nicotinamide D-ribonucleotide <=> Diphosphate + NAD+ (R00137, EC 2.7.7.18). Catalysed by nicotinate-nucleotide adenylyltransferase: DaAHT2_1154.
NAD+ => NADP+. ATP + NAD+ <=> ADP + NADP+ (R00104, EC 2.7.1.23). Catalysed by NAD+ kinase: DaAHT2_1073.
NAD+ => Nicotinamide. NAD+ + Histone N6-acetyl-L-lysine + H2O <=> Nicotinamide + Histone-L-lysine + O-Acetyl-ADP-ribose + H+ (R10633, EC 2.3.1.286). Catalysed by NAD-dependent protein deacetylase/lipoamidase: DaAHT2_0111.
NAD+ => Nicotinamide. NAD+ + Protein N6-acetyl-L-lysine + H2O <=> Nicotinamide + Protein lysine + O-Acetyl-ADP-ribose + H+ (R10634, EC 2.3.1.286). Catalysed by NAD-dependent protein deacetylase/lipoamidase: DaAHT2_0111.
Nicotinamide D-ribonucleotide => Nicotinamide-beta-riboside. Nicotinamide D-ribonucleotide + H2O <=> Nicotinamide-beta-riboside + Orthophosphate (R02323, EC 3.1.3.5). Catalysed by 5'/3'-nucleotidase: DaAHT2_2449.
Nicotinamide-beta-riboside <=> Nicotinamide. Nicotinamide-beta-riboside + Orthophosphate <=> Nicotinamide + alpha-D-Ribose 1-phosphate (R02294, EC 2.4.2.1). Catalysed by purine-nucleoside phosphorylase: DaAHT2_0643.

This pathway is Nicotinate and nicotinamide metabolism - Desulfurivibrio alkaliphilus.
KEGG pathway dak00760
Class: Metabolism > Metabolism of cofactors and vitamins

Modules complete in this genome:
NAD biosynthesis, aspartate => quinolinate => NAD (M00115)
